L-tryptophan biosynthesis in Vallicoccus soli

Class: Amino-acid biosynthesis. Proteins placed by automatic annotation (unreviewed entries).

Sub-pathway: L-tryptophan from chorismate
Step 1 of 5: anthranilate synthase (EC 4.1.3.27). Genes: trpE (D5H78_15330, A0A3A3YUC8)
  chorismate + L-glutamine = anthranilate + pyruvate + L-glutamate + H(+) [RHEA:21732]
Step 2 of 5: anthranilate phosphoribosyltransferase (EC 2.4.2.18). Genes: trpD (D5H78_06490, A0A3A3Z673)
  N-(5-phospho-beta-D-ribosyl)anthranilate + diphosphate = 5-phospho-alpha-D-ribose 1-diphosphate + anthranilate [RHEA:11768]
Step 4 of 5: indole-3-glycerol-phosphate synthase (EC 4.1.1.48). Genes: trpC (D5H78_15340, A0A3A3ZF19)
  1-(2-carboxyphenylamino)-1-deoxy-D-ribulose 5-phosphate + H(+) = (1S,2R)-1-C-(indol-3-yl)glycerol 3-phosphate + CO2 + H2O [RHEA:23476]
Step 5 of 5: tryptophan synthase (EC 4.2.1.20). Genes: trpB (D5H78_15345, A0A3A3YSS2), trpA (D5H78_15350, A0A3A3YTZ4)
  (1S,2R)-1-C-(indol-3-yl)glycerol 3-phosphate + L-serine = D-glyceraldehyde 3-phosphate + L-tryptophan + H2O [RHEA:10532]
